Organism: Seonamhaeicola S2-3, genome GCF_001971785.1 (Bacteroidota); 7 of 10 orthologous groups of one pathway present.

- AcoB, Pyruvate/2-oxoglutarate/acetoin dehydrogenase complex, dehydrogenase (E1) component, beta subunit (COG0022; EC 1.2.4.1): BWZ22_RS08790 (WP_076699402.1, 325 aa), BWZ22_RS13830 (WP_076700955.1, 802 aa), BWZ22_RS14230 (WP_232225276.1, 639 aa)
- AceF, Pyruvate/2-oxoglutarate dehydrogenase complex, dihydrolipoamide acyltransferase (E2) component (COG0508; EC 2.3.1.12): BWZ22_RS01730 (WP_076697616.1, 436 aa), BWZ22_RS04485 (WP_076698277.1, 546 aa), BWZ22_RS05510 (WP_076698528.1, 403 aa)
- PorA, Pyruvate:ferredoxin oxidoreductase or related 2-oxoacid:ferredoxin oxidoreductase, alpha subunit (COG0674; EC 1.2.7.1): BWZ22_RS06000 (WP_076698650.1, 1647 aa)
- PorB, Pyruvate:ferredoxin oxidoreductase or related 2-oxoacid:ferredoxin oxidoreductase, beta subunit (COG1013; EC 1.2.7.1): BWZ22_RS06000 (WP_076698650.1, 1647 aa)
- PorG, Pyruvate:ferredoxin oxidoreductase or related 2-oxoacid:ferredoxin oxidoreductase, gamma subunit (COG1014; EC 1.2.7.1): BWZ22_RS06000 (WP_076698650.1, 1647 aa)
- AcoA, TPP-dependent pyruvate or acetoin dehydrogenase subunit alpha (COG1071; EC 1.2.4.1): BWZ22_RS04490 (WP_076698278.1, 332 aa), BWZ22_RS13830 (WP_076700955.1, 802 aa), BWZ22_RS14230 (WP_232225276.1, 639 aa)
- PflD, Pyruvate-formate lyase (COG1882; EC 2.3.1.54): BWZ22_RS10970 (WP_076699997.1, 741 aa)
Not found in this genome: PorD (COG1144), AceE (COG2609), PDC1 (COG3961)

Pathway or system: Pyruvate oxidation.
